Roseitalea-porphyridii (paromita98/RECONSTRUCTION-OF-GENOME-SCALE-METABOLIC-MODEL): felinine and 3-methyl-3-sulfanylbutan-1-ol biosynthesis
Organism: Roseitalea porphyridii
8 reactions and 3 genes.

reaction | equation | compartment | EC | gene rule | PMID
rxn00350_c0: glutathione gamma-glutamylaminopeptidase | H2O + GSH → L-Glutamate + Cys-Gly | cytosol | 3.4.19.13 | NZ_CP036532_1_1247992_1246370 | -
rxn00566_c0: L-Cysteine hydrogen-sulfide-lyase (deaminating; pyruvate-forming) | H2O + L-Cysteine → H+ + Pyruvate + NH3 + H2S | cytosol | 4.4.1.13, 4.4.1.6, 4.4.1.8 | NZ_CP036532_1_393568_394593 | -
rxn01735_c0: L-Cystine L-Cysteine-lyase (deaminating) | H2O + L-Cystine ⇌ Pyruvate + NH3 + Thiocysteine | cytosol | 4.4.1.13, 4.4.1.6, 4.4.1.8 | NZ_CP036532_1_393568_394593 | -
rxn00950_c0: Cystathionine L-homocysteine-lyase (deaminating) | H2O + Cystathionine → Pyruvate + NH3 + Homocysteine | cytosol | 4.4.1.13, 4.4.1.6, 4.4.1.8 | NZ_CP036532_1_2089901_2091067 | -
rxn03379_c0: Selenocystathionine L-homocysteine-lyase (deaminating) | H2O + Selenocystathionine → Pyruvate + NH3 + Selenohomocysteine | cytosol | 4.4.1.13, 4.4.1.6, 4.4.1.8 | NZ_CP036532_1_2089901_2091067 | -
rxn06282_c0: S-Alkyl-L-cysteine alkylthiol-lyase (deaminating) | H2O + H+ + S-Alkyl-L-cysteine → Pyruvate + NH3 + Alkyl thiol | cytosol | 4.4.1.13, 4.4.1.6, 4.4.1.8 | NZ_CP036532_1_2089901_2091067 | -
rxn06404_c0: RS-CH2-CH(NH3+)COO- thiol-lyase (deaminating) | H2O + H+ + S-Aryl-L-cysteine → Pyruvate + NH3 + RSH | cytosol | 4.4.1.13, 4.4.1.6, 4.4.1.8 | NZ_CP036532_1_2089901_2091067 | -
rxn15166_c0: L-cystathionine L-homocysteine-lyase (deaminating; pyruvate-forming) | H2O + (2R)-2-azaniumyl-4-{[(2R)-2-azaniumyl-2-carboxylatoethyl]sulfanyl}butanoate → Pyruvate + NH3 + Homocysteine | cytosol | 4.4.1.13, 4.4.1.6, 4.4.1.8 | NZ_CP036532_1_2089901_2091067 | -

Genes: NZ_CP036532_1_1247992_1246370, NZ_CP036532_1_393568_394593, NZ_CP036532_1_2089901_2091067